Organism: Arabidopsis thaliana
Source: MapMan bin assignment (MapMan store resource 532)

Genes assigned to this bin (1):
- NRPD1B (nuclear RNA polymerase D1B)

MapMan bin: RNA biosynthesis > DNA-dependent RNA polymerase complexes > RNA polymerase V complex > subunit NRPE1
Identifier: 15.1.5.1
Parent bin: RNA biosynthesis > DNA-dependent RNA polymerase complexes > RNA polymerase V complex
